# Biotin metabolism - Planctobacterium marinum
KEGG pathway pmaw00780
Organism: Planctobacterium marinum (Prokaryotes > Bacteria > other Gammaproteobacteria > Planctobacterium)
Projected from a reference pathway through KEGG orthologs, so not all of it need apply to this organism.
Only part of this genome's gene assignments is listed here.
Class: Metabolism > Metabolism of cofactors and vitamins

Biotin (vitamin H or vitamin B7) is the essential cofactor of biotin-dependent carboxylases, such as pyruvate carboxylase and acetyl-CoA carboxylase. Mammals cannot synthesize biotin, while in bacteria, fungi, and plants it is synthesized from pimelate thioester through different pathways. In E. coli and many organisms, pimelate thioester is derived from malonyl-ACP. The pathway starts with the methylation to malonyl-ACP methyl ester, followed by the fatty acid chain elongation cycle to form pimeloyl-ACP methyl ester, which is then demethylated to form pimeloyl-ACP. Pimeloyl-ACP is converted to biotin through the final four steps in the biotin bicyclic ring assembly, which are conserved among biotin-producing organisms. In B. subtilis, biotin is derived from pimeloyl-ACP formed by oxidative cleavage of long-chain acyl-ACPs. Some bacteria synthesize biotin from pimeloyl-CoA derived from pimelate. Biotin is covalently attached to biotin-dependent carboxylase by biotin protein ligase, also known as holocarboxylase synthase in mammals, to form an active holocarboxylase. After degradation of the biotinylated carboxylase into biocytin, it is further degraded by biotinidase to release free biotin, which is recycled in holocarboxylase synthesis. Biotin is catabolized by beta-oxidation of the valeric acid side chain or oxidation of sulfur in the heterocyclic ring.

Biotin biosynthesis, pimeloyl-ACP/CoA => biotin (module M00123, complete in this genome):
1) Pimeloyl-[acyl-carrier protein] => 8-Amino-7-oxononanoate. Pimeloyl-[acyl-carrier protein] + L-Alanine <=> 8-Amino-7-oxononanoate + Acyl-carrier protein + CO2 (R10124, EC 2.3.1.47). Catalysed by 8-amino-7-oxononanoate synthase: bioF (MACH26_15340).
2) New starting compound: Pimeloyl-CoA => 8-Amino-7-oxononanoate. Pimeloyl-CoA + L-Alanine <=> 8-Amino-7-oxononanoate + CoA + CO2 (R03210, EC 2.3.1.47). Catalysed by 8-amino-7-oxononanoate synthase: bioF.
3) 8-Amino-7-oxononanoate => 7,8-Diaminononanoate. S-Adenosyl-L-methionine + 8-Amino-7-oxononanoate <=> S-Adenosyl-4-methylthio-2-oxobutanoate + 7,8-Diaminononanoate (R03231, EC 2.6.1.62). Catalysed by adenosylmethionine---8-amino-7-oxononanoate aminotransferase: bioA (MACH26_15320).
4) 7,8-Diaminononanoate => Dethiobiotin. ATP + 7,8-Diaminononanoate + CO2 <=> ADP + Orthophosphate + Dethiobiotin (R03182, EC 6.3.3.3). Catalysed by dethiobiotin synthetase: bioD (MACH26_15360).
5) Dethiobiotin => Biotin. Dethiobiotin + Sulfur donor + 2 S-Adenosyl-L-methionine + 2 e- + 2 H+ <=> Biotin + 2 L-Methionine + 2 5'-Deoxyadenosine (R01078, EC 2.8.1.6). Catalysed by biotin synthase: bioB (MACH26_15330).

Pimeloyl-ACP biosynthesis, BioC-BioH pathway, malonyl-ACP => pimeloyl-ACP (module M00572, partly present):
1) Malonyl-[acyl-carrier protein] => Malonyl-[acp] methyl ester. S-Adenosyl-L-methionine + Malonyl-[acyl-carrier protein] <=> S-Adenosyl-L-homocysteine + Malonyl-[acp] methyl ester (R09543, EC 2.1.1.197). Catalysed by malonyl-CoA O-methyltransferase: bioC (MACH26_15350).
2) Malonyl-[acp] methyl ester => 3-Ketoglutaryl-[acp] methyl ester. Malonyl-[acp] methyl ester + Malonyl-[acyl-carrier protein] <=> 3-Ketoglutaryl-[acp] methyl ester + CO2 + Acyl-carrier protein (R10115, EC 2.3.1.179, 2.3.1.41). Catalysed by 3-oxoacyl-[acyl-carrier-protein] synthase I: MACH26_29530; 3-oxoacyl-[acyl-carrier-protein] synthase II: fabF (MACH26_21650).
3) 3-Ketoglutaryl-[acp] methyl ester => 3-Hydroxyglutaryl-[acp] methyl ester. 3-Ketoglutaryl-[acp] methyl ester + NADPH + H+ <=> 3-Hydroxyglutaryl-[acp] methyl ester + NADP+ (R10116, EC 1.1.1.100). Catalysed by 3-oxoacyl-[acyl-carrier protein] reductase: fabG_1 (MACH26_21670), fabG_2 (MACH26_23090), fabG_4 (MACH26_33090).
4) 3-Hydroxyglutaryl-[acp] methyl ester => Enoylglutaryl-[acp] methyl ester. 3-Hydroxyglutaryl-[acp] methyl ester <=> Enoylglutaryl-[acp] methyl ester + H2O (R10117, EC 4.2.1.59). Catalysed by 3-hydroxyacyl-[acyl-carrier-protein] dehydratase: fabZ (MACH26_31040).
5) Enoylglutaryl-[acp] methyl ester => Glutaryl-[acp] methyl ester. Reaction R10118.
6) Glutaryl-[acp] methyl ester => 3-Ketopimeloyl-[acp] methyl ester. Glutaryl-[acp] methyl ester + Malonyl-[acyl-carrier protein] <=> 3-Ketopimeloyl-[acp] methyl ester + CO2 + Acyl-carrier protein (R10119, EC 2.3.1.179, 2.3.1.41). Catalysed by 3-oxoacyl-[acyl-carrier-protein] synthase I: MACH26_29530; 3-oxoacyl-[acyl-carrier-protein] synthase II: fabF.
7) 3-Ketopimeloyl-[acp] methyl ester => 3-Hydroxypimeloyl-[acp] methyl ester. 3-Ketopimeloyl-[acp] methyl ester + NADPH + H+ <=> 3-Hydroxypimeloyl-[acp] methyl ester + NADP+ (R10120, EC 1.1.1.100). Catalysed by 3-oxoacyl-[acyl-carrier protein] reductase: fabG_1, fabG_2, fabG_4.
8) 3-Hydroxypimeloyl-[acp] methyl ester => Enoylpimeloyl-[acp] methyl ester. 3-Hydroxypimeloyl-[acp] methyl ester <=> Enoylpimeloyl-[acp] methyl ester + H2O (R10121, EC 4.2.1.59). Catalysed by 3-hydroxyacyl-[acyl-carrier-protein] dehydratase: fabZ.
9) Enoylpimeloyl-[acp] methyl ester => Pimeloyl-[acyl-carrier protein] methyl ester. Reaction R10122.
10) Pimeloyl-[acyl-carrier protein] methyl ester => Pimeloyl-[acyl-carrier protein]. Pimeloyl-[acyl-carrier protein] methyl ester + H2O <=> Pimeloyl-[acyl-carrier protein] + Methanol (R09725, EC 3.1.1.85). Catalysed by pimeloyl-[acyl-carrier protein] methyl ester esterase: bioH_1 (MACH26_00920).

Further reactions:
- 8-Amino-7-(carboxyamino)nonanoate => Dethiobiotin. 8-Amino-7-(carboxyamino)nonanoate + ATP <=> Dethiobiotin + ADP + Orthophosphate (R12934, EC 6.3.3.3). Catalysed by dethiobiotin synthetase: bioD.
- Biotin => Biotinyl-5'-AMP. ATP + Biotin <=> Diphosphate + Biotinyl-5'-AMP (R01074, EC 6.3.4.15). Catalysed by BirA family transcriptional regulator, biotin operon repressor / biotin---[acetyl-CoA-carboxylase] ligase: birA (MACH26_06190).
- Biotinyl-5'-AMP => Holo-[carboxylase]. Biotinyl-5'-AMP + Apo-[carboxylase] <=> AMP + Holo-[carboxylase] (R05145, EC 6.3.4.15). Catalysed by BirA family transcriptional regulator, biotin operon repressor / biotin---[acetyl-CoA-carboxylase] ligase: birA.

Modules complete in this genome:
- Biotin biosynthesis, pimeloyl-ACP/CoA => biotin (M00123)
